# Protein modification > phosphorylation > protein kinase (TLK)

Organism: Coffea canephora
Source: MapMan bin assignment (PLAZA 5.0)

Genes assigned to this bin (1):
- Cc01_g08160

Identifier: 18.4.20
Parent bin: Protein modification > phosphorylation
